Organism: Eragrostis curvula
Source: MapMan bin assignment (PLAZA 5.0)

Component ASH2 (5):
EJB05_02224, EJB05_29550, EJB05_29569, EJB05_29544, EJB05_25106

Component RBL (3):
EJB05_07615, EJB05_28901, EJB05_36956

Component WDR5 (3):
EJB05_28978, EJB05_04763, EJB05_11692

Auxiliary component S2Lb (1):
EJB05_28235

MapMan bin: Chromatin organisation > post-translational histone modification > histone lysine methylation > COMPASS histone trimethylation complex
Identifier: 12.3.3.1
Parent bin: Chromatin organisation > post-translational histone modification > histone lysine methylation
Child terms with annotated genes: Chromatin organisation > post-translational histone modification > histone lysine methylation > COMPASS histone trimethylation complex > component ASH2 (5); Chromatin organisation > post-translational histone modification > histone lysine methylation > COMPASS histone trimethylation complex > component RBL (3); Chromatin organisation > post-translational histone modification > histone lysine methylation > COMPASS histone trimethylation complex > component WDR5 (3); Chromatin organisation > post-translational histone modification > histone lysine methylation > COMPASS histone trimethylation complex > auxiliary component S2Lb (1)
